L-cysteine biosynthesis in Pseudoalteromonas phenolica

Class: Amino-acid biosynthesis. Proteins placed by automatic annotation (unreviewed entries).

Sub-pathway: L-cysteine from L-serine
Step 1 of 2: serine O-acetyltransferase (EC 2.3.1.30). Genes: PP2015_2497 (A0A0S2K3U1)
  L-serine + acetyl-CoA = O-acetyl-L-serine + CoA [RHEA:24560]
Step 2 of 2: cysteine synthase (EC 2.5.1.47). Genes: PP2015_2350 (A0A0S2K3E9)
  O-acetyl-L-serine + hydrogen sulfide = L-cysteine + acetate [RHEA:14829]
